A KEGG organism pathway
Organism: Dyella sp. GSA-30 (Prokaryotes > Bacteria > other Gammaproteobacteria > Dyella)
The steps and any description are KEGG's general ones. This genome's genes are matched to them by orthology.

## Reaction sequence 1 (genes listed for only part of it)
(1) 3-Phospho-D-glycerate => 3-Phosphonooxypyruvate. 3-Phospho-D-glycerate + NAD+ <=> 3-Phosphonooxypyruvate + NADH + H+ (R01513, EC 1.1.1.95). Catalysed by D-3-phosphoglycerate dehydrogenase / 2-oxoglutarate reductase: serA (DYGSA30_19520).
(2) 3-Phosphonooxypyruvate => O-Phospho-L-serine. O-Phospho-L-serine + 2-Oxoglutarate <=> 3-Phosphonooxypyruvate + L-Glutamate (R04173, EC 2.6.1.52). Catalysed by phosphoserine aminotransferase: serC (DYGSA30_27900).
(3) O-Phospho-L-serine => L-Serine. Reaction R00582. No gene is listed for this step.

## Further reactions
* Glycine => L-Serine. 5,10-Methylenetetrahydrofolate + Glycine + H2O <=> Tetrahydrofolate + L-Serine (R00945, EC 2.1.2.1). Catalysed by glycine hydroxymethyltransferase: glyA_1 (DYGSA30_17620), glyA_2 (DYGSA30_30040).
* 2-Phospho-D-glycerate <=> Phosphoenolpyruvate. 2-Phospho-D-glycerate <=> Phosphoenolpyruvate + H2O (R00658, EC 4.2.1.11). Catalysed by enolase 1/2/3: eno (DYGSA30_38110).
* Phosphoenolpyruvate => Oxaloacetate. Orthophosphate + Oxaloacetate <=> H2O + Phosphoenolpyruvate + CO2 (R00345, EC 4.1.1.31). Catalysed by phosphoenolpyruvate carboxylase: ppc (DYGSA30_00420).
* Oxaloacetate => (S)-Malate. (S)-Malate + NAD+ <=> Oxaloacetate + NADH + H+ (R00342, EC 1.1.1.37). Catalysed by malate dehydrogenase: mdh (DYGSA30_21910).
* Acetate <=> Acetyl-CoA. ATP + Acetate + CoA <=> AMP + Diphosphate + Acetyl-CoA (R00235, EC 6.2.1.1). Catalysed by acetyl-CoA synthetase: acsA (DYGSA30_07970).
* (2R)-3-Sulfolactate => 3-Sulfopyruvate. (2R)-3-Sulfolactate + NAD+ <=> 3-Sulfopyruvate + NADH + H+ (R07136, EC 1.1.1.37). Catalysed by malate dehydrogenase: mdh.
* Glycerone phosphate <=> D-Fructose 1,6-bisphosphate. D-Fructose 1,6-bisphosphate <=> Glycerone phosphate + D-Glyceraldehyde 3-phosphate (R01068, EC 4.1.2.13). Catalysed by fructose-bisphosphate aldolase, class I: DYGSA30_16290; fructose-bisphosphate aldolase, class I: DYGSA30_21690.
* D-Fructose 1,6-bisphosphate => D-Fructose 6-phosphate. D-Fructose 1,6-bisphosphate + H2O <=> D-Fructose 6-phosphate + Orthophosphate (R00762, EC 3.1.3.11). Catalysed by fructose-1,6-bisphosphatase I: fbp (DYGSA30_08250).
* D-Fructose 6-phosphate => D-Fructose 1,6-bisphosphate. ATP + D-Fructose 6-phosphate <=> ADP + D-Fructose 1,6-bisphosphate (R00756, EC 2.7.1.11). Catalysed by ATP-dependent phosphofructokinase / diphosphate-dependent phosphofructokinase: pfkA (DYGSA30_13790).
* Methanol => Formaldehyde. Methanol + 2 Ferricytochrome cL <=> Formaldehyde + 2 Ferrocytochrome cL + 2 H+ (R01146, EC 1.1.2.10). Catalysed by lanthanide-dependent methanol dehydrogenase: mxaF' (DYGSA30_09630).
* L-Serine => 5,10-Methylenetetrahydromethanopterin. L-Serine + 5,6,7,8-Tetrahydromethanopterin <=> 5,10-Methylenetetrahydromethanopterin + Glycine + H2O (R09099, EC 2.1.2.1). Catalysed by glycine hydroxymethyltransferase: glyA_1, glyA_2.
* 2-Phospho-D-glycerate <=> 3-Phospho-D-glycerate (R01518, EC 5.4.2.11). Catalysed by 2,3-bisphosphoglycerate-dependent phosphoglycerate mutase: gpmA (DYGSA30_03310).
* Formate => CO2. Formate + NAD+ <=> H+ + CO2 + NADH (R00519, EC 1.17.1.9). Catalysed by formate dehydrogenase: DYGSA30_05230; formate dehydrogenase major subunit: fdsA (DYGSA30_33880); formate dehydrogenase iron-sulfur subunit: fdsB (DYGSA30_33870); formate dehydrogenase subunit delta: DYGSA30_33900; formate dehydrogenase subunit gamma: DYGSA30_33860.
* Pyruvate => Phosphoenolpyruvate. ATP + Pyruvate + H2O <=> AMP + Phosphoenolpyruvate + Orthophosphate (R00199, EC 2.7.9.2). Catalysed by pyruvate, water dikinase: ppsA (DYGSA30_37790).
* Formaldehyde <=> S-(Hydroxymethyl)glutathione. Glutathione + Formaldehyde <=> S-(Hydroxymethyl)glutathione (R06982, EC 4.4.1.22). Catalysed by S-(hydroxymethyl)glutathione synthase: gfa (DYGSA30_09670).
* S-(Hydroxymethyl)glutathione => S-Formylglutathione. S-(Hydroxymethyl)glutathione + NAD+ <=> S-Formylglutathione + NADH + H+ (R06983, EC 1.1.1.284). Catalysed by S-(hydroxymethyl)glutathione dehydrogenase / alcohol dehydrogenase: DYGSA30_09660, frmA (DYGSA30_11190).
* S-Formylglutathione => Formate. S-Formylglutathione + H2O <=> Formate + Glutathione (R00527, EC 3.1.2.12). Catalysed by S-formylglutathione hydrolase: DYGSA30_20750.

## Compounds on the reference map, across all species
CO2; Pyruvate; Acetyl-CoA; Acetate; Oxaloacetate; Glycine; Glyoxylate; Formate; L-Serine; Formaldehyde; Phosphoenolpyruvate; L-Tyrosine; D-Fructose 6-phosphate; Tetrahydrofolate; Glycerone phosphate; D-Glyceraldehyde 3-phosphate; Methanol; 5,10-Methylenetetrahydrofolate; (S)-Malate; Hydroxypyruvate; Glycerone; 3-Phospho-D-glycerate; D-Ribulose 5-phosphate; Methylamine; Acetyl phosphate; D-Xylulose 5-phosphate; CO; D-Glycerate; 2-Oxoadipate; D-Fructose 1,6-bisphosphate; Tyramine; Dimethylamine; Trimethylamine; Sulfoacetaldehyde; 2-Phospho-D-glycerate; Methanofuran; Coenzyme F420; Formylmethanofuran; O-Phospho-L-serine; S-Formylglutathione; N-Methyl-L-glutamate; Reduced coenzyme F420; Trimethylamine N-oxide; 5,6,7,8-Tetrahydromethanopterin; 5-Formyl-5,6,7,8-tetrahydromethanopterin; Methane; 3-Phosphonooxypyruvate; Coenzyme M; 2-(Methylthio)ethanesulfonate; 5,10-Methenyltetrahydromethanopterin; L-Malyl-CoA; 5,10-Methylenetetrahydromethanopterin; 5-Methyl-5,6,7,8-tetrahydromethanopterin; Coenzyme B; 5-Amino-6-(1-D-ribitylamino)uracil; Coenzyme M 7-mercaptoheptanoylthreonine-phosphate heterodisulfide; 3-Sulfopyruvate; D-arabino-Hex-3-ulose 6-phosphate; (2R)-O-Phospho-3-sulfolactate; (2R)-3-Sulfolactate; S-(Hydroxymethyl)glutathione; (R)-(Homo)2-citrate; 2-Oxopimelate; 2-Oxosuberate; 7-Oxoheptanoic acid; 7-Mercaptoheptanoic acid; 7-Mercaptoheptanoylthreonine; (-)-threo-Iso(homo)2-citrate; (R)-(Homo)3-citrate; (-)-threo-Iso(homo)3-citrate; 5-Methyl-H4SPT; Tetrahydrosarcinapterin; Coenzyme F420-3; Coenzyme F420-1; Coenzyme F420-0; 7,8-Didemethyl-8-hydroxy-5-deazariboflavin; (2S)-Lactyl-2-diphospho-5'-guanosine; (2S)-2-Phospholactate; cis-(Homo)2-aconitate; cis-(Homo)3-aconitate; gamma-Glutamyltyramine; (5-Formylfuran-3-yl)methyl phosphate; [5-(Aminomethyl)furan-3-yl]methyl phosphate; [5-(Aminomethyl)furan-3-yl]methyl diphosphate; (4-{4-[2-(gamma-L-Glutamylamino)ethyl]phenoxymethyl}furan-2-yl)methanamine; 5-Amino-5-(4-hydroxybenzyl)-6-(D-ribitylimino)-5,6-dihydrouracil; Dehydro coenzyme F420-0; Enolpyruvoyl-2-diphospho-5'-guanosine

Name of this pathway: Methane metabolism - Dyella sp. GSA-30
KEGG pathway dyg00680
Class: Metabolism > Energy metabolism

Methane is metabolized principally by methanotrophs and methanogens in the global carbon cycle. Methanotrophs consume methane as the only source of carbon, while methanogens produce methane as a metabolic byproduct. Methylotrophs, which are microorganisms that can obtain energy for growth by oxidizing one-carbon compounds, such as methanol and methane, are situated between methanotrophs and methanogens. Methanogens can obtain energy for growth by converting a limited number of substrates to methane under anaerobic conditions. Three types of methanogenic pathways are known: CO2 to methane, methanol to methane, and acetate to methane. Methanogens use 2-mercaptoethanesulfonate (CoM; coenzyme M) as the terminal methyl carrier in methanogenesis and have four enzymes for CoM biosynthesis. Coenzyme B-Coenzyme M heterodisulfide reductase (Hdr), requiring for the final reaction steps of methanogenic pathway, is divided into two types: cytoplasmic HdrABC in most methanogens and membrane-bound HdrED in Methanosarcina species. In methanotrophs and methyltrophs methane is oxidized to form formaldehyde, which is at the diverging point for further oxidation to CO2 for energy source and assimilation for biosynthesis. There are three pathways that convert formaldehyde to C2 or C3 compounds: serine pathway, ribulose monophosphate pathway, and xylulose monophosphate pathway. The first two pathways are found in prokaryotes and the third is found in yeast. As a special case of methylotrophs, various amines can be used as carbon sources in trimethylamine metabolism.

## Related pathways
* Glycolysis / Gluconeogenesis; Pentose phosphate pathway; Glycine, serine and threonine metabolism; Lysine biosynthesis; Glyoxylate and dicarboxylate metabolism; Other carbon fixation pathways; Riboflavin metabolism; Folate biosynthesis; Nitrogen metabolism; Sulfur metabolism
